# One carbon pool by folate - Mycoplasmopsis pulmonis
KEGG pathway mpu00670
Organism: Mycoplasmopsis pulmonis (Prokaryotes > Bacteria > Mycoplasmatota > Mycoplasmopsis)
Projected from a reference pathway through KEGG orthologs, so not all of it need apply to this organism.
Class: Metabolism > Metabolism of cofactors and vitamins

[C1-unit interconversion, prokaryotes (module M00140, partly present)]
Step 1: Tetrahydrofolate <=> 5,10-Methylenetetrahydrofolate. 5,10-Methylenetetrahydrofolate + Glycine + H2O <=> Tetrahydrofolate + L-Serine (R00945, EC 2.1.2.1). Catalysed by glycine hydroxymethyltransferase: MYPU_3390.
Step 2: 5,10-Methylenetetrahydrofolate <=> 5,10-Methenyltetrahydrofolate. 5,10-Methylenetetrahydrofolate + NADP+ <=> 5,10-Methenyltetrahydrofolate + NADPH (R01220, EC 1.5.1.5). Catalysed by methylenetetrahydrofolate dehydrogenase (NADP+) / methenyltetrahydrofolate cyclohydrolase: MYPU_2580.
Step 3: 5,10-Methenyltetrahydrofolate <=> 10-Formyltetrahydrofolate. 5,10-Methenyltetrahydrofolate + H2O <=> 10-Formyltetrahydrofolate + H+ (R01655, EC 3.5.4.9). Catalysed by methylenetetrahydrofolate dehydrogenase (NADP+) / methenyltetrahydrofolate cyclohydrolase: MYPU_2580.
Step 4: 10-Formyltetrahydrofolate <=> Tetrahydrofolate. Reaction R00943. No gene is listed for this step.

[Further reactions]
* 5,10-Methylenetetrahydrofolate <=> Dihydrofolate. dUMP + 5,10-Methylenetetrahydrofolate <=> Dihydrofolate + dTMP (R02101, EC 2.1.1.45). Catalysed by thymidylate synthase: MYPU_5380.
* Dihydrofolate <=> Tetrahydrofolate. Tetrahydrofolate + NAD+ <=> Dihydrofolate + NADH + H+ (R00936, EC 1.5.1.3). Catalysed by dihydrofolate reductase: MYPU_5370.
* Dihydrofolate <=> Tetrahydrofolate. Tetrahydrofolate + NADP+ <=> Dihydrofolate + NADPH + H+ (R00939, EC 1.5.1.3). Catalysed by dihydrofolate reductase: MYPU_5370.
* 10-Formyltetrahydrofolate => Tetrahydrofolate. L-Methionyl-tRNA + 10-Formyltetrahydrofolate <=> Tetrahydrofolate + N-Formylmethionyl-tRNA (R03940, EC 2.1.2.9). Catalysed by methionyl-tRNA formyltransferase: MYPU_0450.
* Folate => Tetrahydrofolate. Tetrahydrofolate + 2 NAD+ <=> Folate + 2 NADH + 2 H+ (R00937, EC 1.5.1.3). Catalysed by dihydrofolate reductase: MYPU_5370.
* Folate => Tetrahydrofolate. Tetrahydrofolate + 2 NADP+ <=> Folate + 2 NADPH + 2 H+ (R00940, EC 1.5.1.3). Catalysed by dihydrofolate reductase: MYPU_5370.
* Folate <=> Dihydrofolate. Dihydrofolate + NAD+ <=> Folate + NADH + H+ (R02235, EC 1.5.1.3). Catalysed by dihydrofolate reductase: MYPU_5370.
* Folate <=> Dihydrofolate. Dihydrofolate + NADP+ <=> Folate + NADPH + H+ (R02236, EC 1.5.1.3). Catalysed by dihydrofolate reductase: MYPU_5370.
